A KEGG organism pathway
Organism: Siccibacter colletis (Prokaryotes > Bacteria > Enterobacteria > Siccibacter)
Genes are placed on KEGG's reference pathway by orthology. The organism may not use every step.

Genes:
- KFZ77_03515: D-alanine--D-alanine ligase [K01921; EC 6.3.2.4]
- ddlA (KFZ77_04300): D-alanine--D-alanine ligase [K01921; EC 6.3.2.4]
- dadX (KFZ77_11145): catabolic alanine racemase DadX [K01775; EC 5.1.1.1]
- alr (KFZ77_17670): alanine racemase [K01775; EC 5.1.1.1]
- murF (KFZ77_03485): UDP-N-acetylmuramoyl-tripeptide--D-alanyl-D-alanine ligase [K01929; EC 6.3.2.10]
- mraY (KFZ77_03490): phospho-N-acetylmuramoyl-pentapeptide-transferase [K01000; EC 2.7.8.13]
- murG (KFZ77_03505): undecaprenyldiphospho-muramoylpentapeptide beta-N-acetylglucosaminyltransferase [K02563; EC 2.4.1.227]

This pathway is Vancomycin resistance - Siccibacter colletis.
KEGG pathway scol01502
Class: Human Diseases > Drug resistance: antimicrobial

Vancomycin (VCM) is a glycopeptide antibiotic agent that inhibits the synthesis of peptidolgycan in the production of bacterial cell walls. It is active in most Gram-positive bacteria and acts by binding to the D-Ala-D-Ala C-terminus of pentapeptide, thus blocking the addition of subunits to the peptidoglycan backbone. The resistance to VCM was first described among enterococci in the late 1980s in Europe. Subsequently, vancomycin-resistant enteococci (VRE) have been observed in many countries. The genes encoding resistance are carried on plasmids that can tranfer themselves from cell to cell and on tranponsons that can jump from plamids to the chromosome. Up to now, at least six resistance operon types are characterized, namely VanA, VanB, VanC, VanD, VanE and VanG. The VanA and VanB operons are detected on plasmids or in the chromosome, whereas the rest are found in the chromosome. In addition, Streptomyces, which is non-pathogenic, non-glycopeptide-producing actinomycete, also shows high-level resistance to VCM. In Streptomyces, novel genes (vanK and vanJ) are characterized with no counterparts found in the resistance clusters of pathogenic bacteria. The expression of vancomycin resistance pathway is induced by the VanS-VanR two component system, and D-Ala-D-Lac or D-Ala-D-Ser dipsipeptides are formed in place of D-Ala-D-Ala dipeptide. Thus, VCM cannot bind to pentadepsipeptide[D-Lac] or pentadepsipeptide[D-Ser]. The D-Ala-D-Lac variation shows high levels of resistance to VCM, especially in VanA type, wheras the D-Ala-D-Ser variation shows low levels of resistance. The modified pepidoglycan can interact with cross-linking enzymes (PBPs), thus cell wall is successfully formed.
